Organism: Ctenopharyngodon idella. Proteins placed by automatic annotation (unreviewed entries).

Other members. Genes: phka (A0A6C0T5V2)

Pathway: glycogen metabolism (glycan biosynthesis) in Ctenopharyngodon idella.
